Organism: Pseudomonas azotoformans. Proteins placed by automatic annotation (unreviewed entries).

Other members. Genes: arnT (BLL37_29935, A0A1V2J457), arnT (BLL37_15705, A0A1V2JHS1)

Pathway: 4-amino-4-deoxy-beta-L-arabinose-lipid A biosynthesis (lipopolysaccharide metabolism) in Pseudomonas azotoformans.
